Organism: Ictidomys tridecemlineatus
Source: Rat Genome Database Pathway Ontology annotations
Evidence codes: ISO sequence orthology

Genes annotated directly (88):
- Atp2a1 (ATPase sarcoplasmic/endoplasmic reticulum Ca2+ transporting 1): ISO PMID:19789383
- Atp2a2 (ATPase sarcoplasmic/endoplasmic reticulum Ca2+ transporting 2): ISO PMID:19789383
- Atp2a3 (ATPase sarcoplasmic/endoplasmic reticulum Ca2+ transporting 3): ISO PMID:19789383
- Atp2b1 (ATPase plasma membrane Ca2+ transporting 1): ISO PMID:19789383
- Atp2b2 (ATPase plasma membrane Ca2+ transporting 2): ISO PMID:19789383
- Atp2b3 (ATPase plasma membrane Ca2+ transporting 3): ISO PMID:19789383
- Atp2b4 (ATPase plasma membrane Ca2+ transporting 4): ISO PMID:19789383
- Atp2c1 (ATPase secretory pathway Ca2+ transporting 1): ISO PMID:19789383
- Atp2c2 (ATPase secretory pathway Ca2+ transporting 2): ISO PMID:19789383
- Cabp1 (calcium binding protein 1): ISO PMID:20668007
- Cabp2 (calcium binding protein 2): ISO PMID:20668007
- Cabp4 (calcium binding protein 4): ISO PMID:20668007
- Cacna1a (calcium voltage-gated channel subunit alpha1 A): ISO PMID:21746798
- Cacna1b (calcium voltage-gated channel subunit alpha1 B): ISO PMID:21746798
- Cacna1c (calcium voltage-gated channel subunit alpha1 C): ISO PMID:21746798
- Cacna1d (calcium voltage-gated channel subunit alpha1 D): ISO PMID:21746798
- Cacna1e (calcium voltage-gated channel subunit alpha1 E): ISO PMID:21746798
- Cacna1f (calcium voltage-gated channel subunit alpha1 F): ISO PMID:21746798
- Cacna1g (calcium voltage-gated channel subunit alpha1 G): ISO PMID:21746798
- Cacna1h (calcium voltage-gated channel subunit alpha1 H): ISO PMID:21746798
- Cacna1i (calcium voltage-gated channel subunit alpha1 I): ISO PMID:21746798
- Cacna1s (calcium voltage-gated channel subunit alpha1 S): ISO PMID:21746798
- Cacnb1 (calcium voltage-gated channel auxiliary subunit beta 1): ISO PMID:21746798
- Cacnb2 (calcium voltage-gated channel auxiliary subunit beta 2): ISO PMID:21746798
- Cacnb3 (calcium voltage-gated channel auxiliary subunit beta 3): ISO PMID:21746798
- Cacnb4 (calcium voltage-gated channel auxiliary subunit beta 4): ISO PMID:21746798
- Calb1 (calbindin 1): ISO PMID:20943758
- Calb2 (calbindin 2): ISO PMID:20943758
- Calm1 (calmodulin 1): ISO PMID:10884684
- Calm2 (calmodulin 2): ISO PMID:10884684
- Calm3 (calmodulin 3): ISO PMID:10884684
- Calr (calreticulin): ISO PMID:20356453
- Casq1 (calsequestrin 1): ISO PMID:20356453
- Casq2 (calsequestrin 2): ISO PMID:20356453
- Cimip3 (ciliary microtubule inner protein 3): ISO PMID:20668007
- Cnga1 (cyclic nucleotide gated channel subunit alpha 1): ISO PMID:22435804
- Cnga2 (cyclic nucleotide gated channel subunit alpha 2): ISO PMID:22435804
- Cnga3 (cyclic nucleotide gated channel subunit alpha 3): ISO PMID:22435804
- Cnga4 (cyclic nucleotide gated channel subunit alpha 4): ISO PMID:22435804
- Cngb1 (cyclic nucleotide gated channel subunit beta 1): ISO PMID:22435804
- Cngb3 (cyclic nucleotide gated channel subunit beta 3): ISO PMID:22435804
- Guca1b (guanylate cyclase activator 1B): ISO PMID:20668007
- Guca2b (guanylate cyclase activator 2B): ISO PMID:20668007
- Itpr1 (inositol 1,4,5-trisphosphate receptor type 1): ISO PMID:19133301
- Itpr2 (inositol 1,4,5-trisphosphate receptor type 2): ISO PMID:19133301
- Itpr3 (inositol 1,4,5-trisphosphate receptor type 3): ISO PMID:19133301
- Kcnip1 (potassium voltage-gated channel interacting protein 1): ISO PMID:20668007
- Kcnip2 (potassium voltage-gated channel interacting protein 2): ISO PMID:20668007
- Kcnip3 (potassium voltage-gated channel interacting protein 3): ISO PMID:20668007
- Kcnip4 (potassium voltage-gated channel interacting protein 4): ISO PMID:20668007
- Kcnn1 (potassium calcium-activated channel subfamily N member 1): ISO PMID:21942705
- Kcnn2 (potassium calcium-activated channel subfamily N member 2): ISO PMID:21942705
- Kcnn3 (potassium calcium-activated channel subfamily N member 3): ISO PMID:21942705
- Kcnn4 (potassium calcium-activated channel subfamily N member 4): ISO PMID:21942705
- LOC101959434 (calcium release-activated calcium channel protein 1): ISO PMID:22914293
- Mcoln1 (mucolipin TRP cation channel 1): ISO PMID:20716668
- Mcu (mitochondrial calcium uniporter): ISO PMID:22850819
- Ncs1 (neuronal calcium sensor 1): ISO PMID:20668007
- Orai2 (ORAI calcium release-activated calcium modulator 2): ISO PMID:22914293
- Orai3 (ORAI calcium release-activated calcium modulator 3): ISO PMID:22914293
- Pvalb (parvalbumin): ISO PMID:20943758
- Rcvrn (recoverin): ISO PMID:20668007
- Ryr1 (ryanodine receptor 1): ISO PMID:20961976
- Ryr2 (ryanodine receptor 2): ISO PMID:20961976
- Ryr3 (ryanodine receptor 3): ISO PMID:20961976
- S100a1 (S100 calcium binding protein A1): ISO PMID:16129693
- S100a4 (S100 calcium binding protein A4): ISO PMID:17964289
- S100g (S100 calcium binding protein G): ISO PMID:20943758
- Slc24a1 (solute carrier family 24 member 1): ISO PMID:17716241
- Slc24a2 (solute carrier family 24 member 2): ISO PMID:17716241
- Slc24a3 (solute carrier family 24 member 3): ISO PMID:17716241
- Slc24a4 (solute carrier family 24 member 4): ISO PMID:17716241
- Slc24a5 (solute carrier family 24 member 5): ISO PMID:17716241
- Slc8a1 (solute carrier family 8 member A1): ISO PMID:17716241
- Slc8a2 (solute carrier family 8 member A2): ISO PMID:17716241
- Slc8a3 (solute carrier family 8 member A3): ISO PMID:17716241
- Slc8b1 (solute carrier family 8 member B1): ISO PMID:22850819
- Stim1 (stromal interaction molecule 1): ISO PMID:22914293
- Stim2 (stromal interaction molecule 2): ISO PMID:22914293
- Syt1 (synaptotagmin 1): ISO PMID:11751925; ISO PMID:15534041
- Syt7 (synaptotagmin 7): ISO PMID:15534041
- Syt9 (synaptotagmin 9): ISO PMID:11751925; ISO PMID:18713958
- Tnnc1 (troponin C1, slow skeletal and cardiac type): ISO PMID:17964289
- Tnnc2 (troponin C2, fast skeletal type): ISO PMID:17964289
- Tpcn1 (two pore segment channel 1): ISO PMID:20018950
- Tpcn2 (two pore segment channel 2): ISO PMID:20018950
- Trpv5 (transient receptor potential cation channel subfamily V member 5): ISO PMID:20716668
- Trpv6 (transient receptor potential cation channel subfamily V member 6): ISO PMID:20716668

Further genes annotated to more specific terms (44):
Arrb1, Arrb2, Cacng2, Camk2a, Camk2b, Camk2d, Camk2g, Camk2n1, Camk2n2, Casr, Dlg1, Ednrb, Flna, Gria1, Grin1, Grin2a, Grin2b, Grk2, Grk3, Grk4, Hdac4, Hdac5, LOC101958830, Lrrc7, Nfatc2,
Nfatc3, Nfatc4, Pln, Ppm1e, Ppm1f, Ppp1cc, Ppp2ca, Ppp3ca, Ppp3cb, Ppp3cc, Ppp3r1, Ppp3r2, Rcan1, Rgs12, Rgs2, Rgs4, Rhoa, Scn5a, Syngap1

Pathway: calcium/calcium-mediated signaling pathway
Calcium signaling impacts on a large and diverse spectrum of cellular processes such as gene expression and cell death, proliferation, muscle contraction and energy metabolism, learning, memory and synaptic plasticity. Calcium acts in signal transduction as a first as well as a second messenger. Calcium transport, which controls and maintains the calcium gradient, and calcium signaling, which the gradient promotes, are inextricably connected in the fabric of calcium homeostasis.
Identifier: PW:0001140
Parent terms: is a signaling pathway; part of calcium homeostasis pathway
Child terms with annotated genes: calcium/calmodulin dependent signaling pathway (38); calcium signaling pathway via the calcium-sensing receptor (12)
